LPL
Organism: Sus scrofa
Protein name: Lipoprotein lipase

Receptors in cell-cell communication lists:
1. GPIHBP1: listed by ConnectomeDB2025; inferred from the human pair; PMID 17403372
2. LRP1: listed by ConnectomeDB2025; inferred from the human pair; PMID 1281473, 7510694, 7989348
3. LRP2 (Low-density lipoprotein receptor-related protein 2): listed by ConnectomeDB2025; inferred from the human pair; PMID 7686151
4. VLDLR: listed by ConnectomeDB2025; inferred from the human pair; PMID 7592875